Lipoprotein biosynthesis (diacylglyceryl transfer) in Pelagivirga sediminicola

Class: Protein modification. Proteins placed by automatic annotation (unreviewed entries).

Member: phosphatidylglycerol--prolipoprotein diacylglyceryl transferase (EC 2.5.1.145). Genes: lgt (DC366_16170, A0A2T7G3G2), lgt (DC366_08620, A0A2T7G792)
  L-cysteinyl-[prolipoprotein] + a 1,2-diacyl-sn-glycero-3-phospho-(1'-sn-glycerol) = an S-1,2-diacyl-sn-glyceryl-L-cysteinyl-[prolipoprotein] + sn-glycerol 1-phosphate + H(+) [RHEA:56712]
